Organism: Indioceanicola profundi SCSIO 08040, genome GCF_003568845.1 (Alphaproteobacteria); 16 of 23 orthologous groups of one pathway present.

- AroG2, 3-deoxy-D-arabino-heptulosonate 7-phosphate (DAHP) synthase (COG3200; EC 2.5.1.54): DOL89_RS04965 (WP_225889895.1, 473 aa), DOL89_RS08040 (WP_162937388.1, 360 aa)
  D-erythrose 4-phosphate + phosphoenolpyruvate + H2O = 7-phospho-2-dehydro-3-deoxy-D-arabino-heptonate + phosphate
- AroB, 3-dehydroquinate synthetase (COG0337; EC 4.2.3.4): DOL89_RS15560 (WP_119679973.1, 383 aa)
  7-phospho-2-dehydro-3-deoxy-D-arabino-heptonate = 3-dehydroquinate + phosphate
- AroQ, 3-dehydroquinate dehydratase (COG0757; EC 4.2.1.10): DOL89_RS08195 (WP_119678699.1, 152 aa)
  3-dehydroquinate = 3-dehydroshikimate + H2O
- AroE, Shikimate 5-dehydrogenase (COG0169; EC 1.1.1.25): DOL89_RS14570 (WP_119679801.1, 280 aa)
  shikimate + NADP(+) = 3-dehydroshikimate + NADPH + H(+)
- AroK, Shikimate kinase (COG0703; EC 2.7.1.71): DOL89_RS15565 (WP_119679974.1, 198 aa)
  shikimate + ATP = 3-phosphoshikimate + ADP + H(+)
- AroA, 5-enolpyruvylshikimate-3-phosphate synthase (COG0128; EC 2.5.1.19): DOL89_RS00220 (WP_119677337.1, 448 aa)
  3-phosphoshikimate + phosphoenolpyruvate = 5-O-(1-carboxyvinyl)-3-phosphoshikimate + phosphate
- AroC, Chorismate synthase (COG0082; EC 4.2.3.5): DOL89_RS00760 (WP_119677434.1, 363 aa)
  5-O-(1-carboxyvinyl)-3-phosphoshikimate = chorismate + phosphate
- PheA, Chorismate mutase (COG1605; EC 5.4.99.5): DOL89_RS09470 (WP_119678921.1, 287 aa)
  chorismate = prephenate
- PheA2, Prephenate dehydratase (COG0077; EC 4.2.1.51): DOL89_RS08045 (WP_119678675.1, 298 aa)
  prephenate + H(+) = 3-phenylpyruvate + CO2 + H2O
- TrpE, Anthranilate/para-aminobenzoate synthases component I (COG0147): DOL89_RS06510 (WP_119678405.1, 507 aa), DOL89_RS09595 (WP_119680350.1, 476 aa)
- PabA, Anthranilate/para-aminobenzoate synthase component II (glutamine amidotransferase) (COG0512): DOL89_RS06530 (WP_119678409.1, 204 aa)
- TrpD, Anthranilate phosphoribosyltransferase glycosyltransferase domain (COG0547; EC 2.4.2.18): DOL89_RS06535 (WP_119678410.1, 346 aa)
  N-(5-phospho-beta-D-ribosyl)anthranilate + diphosphate = 5-phospho-alpha-D-ribose 1-diphosphate + anthranilate
- TrpF, Phosphoribosylanthranilate isomerase (COG0135; EC 5.3.1.24): DOL89_RS01430 (WP_119680167.1, 217 aa), DOL89_RS12995 (WP_119679539.1, 214 aa)
  N-(5-phospho-beta-D-ribosyl)anthranilate = 1-(2-carboxyphenylamino)-1-deoxy-D-ribulose 5-phosphate
- TrpC, Indole-3-glycerol phosphate synthase (COG0134; EC 4.1.1.48): DOL89_RS06540 (WP_119678411.1, 274 aa)
  1-(2-carboxyphenylamino)-1-deoxy-D-ribulose 5-phosphate + H(+) = (1S,2R)-1-C-(indol-3-yl)glycerol 3-phosphate + CO2 + H2O
- TrpA, Tryptophan synthase alpha chain (COG0159; EC 4.2.1.20): DOL89_RS15510 (WP_119680473.1, 279 aa)
  (1S,2R)-1-C-(indol-3-yl)glycerol 3-phosphate + L-serine = D-glyceraldehyde 3-phosphate + L-tryptophan + H2O
- TrpB, Tryptophan synthase beta chain (COG0133; EC 4.2.1.20): DOL89_RS15505 (WP_119679964.1, 405 aa)
  (1S,2R)-1-C-(indol-3-yl)glycerol 3-phosphate + L-serine = D-glyceraldehyde 3-phosphate + L-tryptophan + H2O
Not found in this genome: AroGA (COG2876), AroG1 (COG0722), AroD (COG0710), AroK2 (COG1685), AroH (COG4401), TyrA (COG0287), TrpB2 (COG1350)

Pathway or system: Aromatic amino acid biosynthesis.
